Nitrogen metabolism - Neisseria dentiae
KEGG pathway ndn00910
Organism: Neisseria dentiae (Prokaryotes > Bacteria > Betaproteobacteria > Neisseria)
Genes are placed on KEGG's reference pathway by orthology. The organism may not use every step.
Class: Metabolism > Energy metabolism

[Denitrification, nitrate => nitrogen (module M00529, partly present)]
Step 1: Nitrate <=> Nitrite. Nitrite + Acceptor + H2O <=> Nitrate + Reduced acceptor (R00798, EC 1.7.99.-). Catalysed by nitrate reductase / nitrite oxidoreductase, alpha subunit: H3L92_11660; nitrate reductase / nitrite oxidoreductase, beta subunit: narH (H3L92_11620); nitrate reductase gamma subunit: narI (H3L92_11630).
Step 2: Nitrite => Nitric oxide. Nitric oxide + H2O + Ferricytochrome c <=> Nitrite + Ferrocytochrome c + H+ (R00783, EC 1.7.2.1). Catalysed by nitrite reductase (NO-forming): nirK (H3L92_06185). Alternatively: Nitric oxide + H2O + Oxidized azurin <=> Nitrite + Reduced azurin + H+ (R00785, EC 1.7.2.1). Catalysed by nitrite reductase (NO-forming): nirK.
Step 3: Nitric oxide => Nitrous oxide. 2 Nitric oxide + 2 Ferrocytochrome c + 2 H+ <=> Nitrous oxide + 2 Ferricytochrome c + H2O (R00294, EC 1.7.2.5). Catalysed by nitric oxide reductase subunit B: H3L92_06190.
Step 4: Nitrous oxide => Nitrogen. Reaction R02804. No gene is listed for this step.

[Further reactions]
  Nitrate => Nitrite. Nitrate + Hydroquinone <=> Nitrite + Quinone + H2O (R09497, EC 1.7.5.1). Catalysed by nitrate reductase / nitrite oxidoreductase, alpha subunit: H3L92_11660; nitrate reductase / nitrite oxidoreductase, beta subunit: narH; nitrate reductase gamma subunit: narI.
  Carbamoyl phosphate => Carbamate. ATP + Carbamate <=> ADP + Carbamoyl phosphate (R01395, EC 2.7.2.2). Catalysed by carbamate kinase: arcC (H3L92_04740).
  Ammonia => L-Glutamine. ATP + L-Glutamate + Ammonia <=> ADP + Orthophosphate + L-Glutamine (R00253, EC 6.3.1.2). Catalysed by glutamine synthetase: glnA (H3L92_10305).
  L-Glutamate <=> Ammonia. L-Glutamate + NADP+ + H2O <=> 2-Oxoglutarate + Ammonia + NADPH + H+ (R00248, EC 1.4.1.13, 1.4.1.4). Catalysed by glutamate dehydrogenase (NADP+): gdhA (H3L92_08445); glutamate synthase (NADPH) large chain: gltB (H3L92_06710); glutamate synthase (NADPH) small chain: H3L92_06690.
  L-Glutamine => L-Glutamate. 2 L-Glutamate + NADP+ <=> L-Glutamine + 2-Oxoglutarate + NADPH + H+ (R00114, EC 1.4.1.13). Catalysed by glutamate synthase (NADPH) large chain: gltB; glutamate synthase (NADPH) small chain: H3L92_06690.
  CO2 => HCO3-. HCO3- + H+ <=> CO2 + H2O (R10092, EC 4.2.1.1). Catalysed by carbonic anhydrase: H3L92_12825; carbonic anhydrase: H3L92_08255.
  2-Nitropropane => Nitrite. Ethylnitronate + Oxygen + Reduced FMN <=> Acetaldehyde + Nitrite + FMN + H2O (R00025, EC 1.13.12.16). Catalysed by nitronate monooxygenase: H3L92_01895, H3L92_08110.

[Other genes on the map]
  H3L92_11650: NarK/NasA family nitrate transporter [K02575]
  H3L92_11655: NarK family nitrate/nitrite MFS transporter [K02575]
